L-methionine biosynthesis via salvage pathway in Emticicia agri

Class: Amino-acid biosynthesis. Proteins placed by automatic annotation (unreviewed entries).

Other members. Genes: EWM59_05720 (A0A4Q5M2X4)
